EMBL GEMs Bartonella schoenbuchensis R1: Glycolysis / Gluconeogenesis
Organism: Bartonella schoenbuchensis R1
13 reactions and 11 genes.
The model file names no subsystems; reactions are grouped by the subsystem or pathway that their identifiers have in BiGG, VMH, KEGG or MetaCyc, so a group may be only a fragment of its pathway.

1. Enolase, EC 4.2.1.11
   D-Glycerate 2-phosphate ⇌ H2O + Phosphoenolpyruvate  (cytosol)
   Genes: WP_078689609.1

2. Pyruvate kinase, EC 2.7.1.40
   ADP + H+ + Phosphoenolpyruvate → ATP + Pyruvate  (cytosol)
   Genes: WP_010704348.1 or WP_078689581.1

3. Glycine-cleavage complex, EC 1.8.1.4
   Nicotinamide adenine dinucleotide + Dihydrolipolprotein → H+ + Nicotinamide adenine dinucleotide - reduced + Lipoylprotein  (cytosol)

4. Glucose-6-phosphate isomerase, EC 5.3.1.9
   D-Glucose 6-phosphate ⇌ D-Fructose 6-phosphate  (cytosol)
   Genes: WP_078689445.1

5. Phosphofructokinase, EC 2.7.1.11
   ATP + D-Fructose 6-phosphate → ADP + D-Fructose 1,6-bisphosphate + H+  (cytosol)

6. Fructose-bisphosphatase, EC 3.1.3.11
   D-Fructose 1,6-bisphosphate + H2O → D-Fructose 6-phosphate + Phosphate  (cytosol)
   Genes: WP_078689813.1

7. Phosphoglycerate mutase, EC 5.4.2.12
   D-Glycerate 2-phosphate ⇌ 3-Phospho-D-glycerate  (cytosol)
   Genes: WP_010704045.1 or WP_078690021.1

8. Phosphoglycerate kinase, EC 2.7.2.3
   3-Phospho-D-glycerate + ATP ⇌ 3-Phospho-D-glyceroyl phosphate + ADP  (cytosol)
   Genes: WP_078690195.1

9. Glyceraldehyde-3-phosphate dehydrogenase, EC 1.2.1.59
   Glyceraldehyde 3-phosphate + Nicotinamide adenine dinucleotide + Phosphate ⇌ 3-Phospho-D-glyceroyl phosphate + H+ + Nicotinamide adenine dinucleotide - reduced  (cytosol)
   Genes: WP_078690196.1

10. Triose-phosphate isomerase, EC 5.3.1.1
   Dihydroxyacetone phosphate ⇌ Glyceraldehyde 3-phosphate  (cytosol)
   Genes: WP_078689604.1 or WP_078690195.1

11. Glycogen phosphorylase
   Glycogen + Phosphate → D-Glucose 1-phosphate  (cytosol)

12. Glucose-1-phosphate adenylyltransferase, EC 2.7.7.27
   ATP + D-Glucose 1-phosphate + H+ → ADPglucose + Diphosphate  (cytosol)
   Genes: WP_078689466.1

13. Glycogen synthase (ADPGlc), EC 2.4.1.21
   ADPglucose → ADP + Glycogen + H+  (cytosol)

Genes: WP_078689609.1, WP_078689813.1, WP_078690196.1, WP_078689466.1, WP_078689445.1, WP_078690195.1, WP_010704045.1, WP_078690021.1, WP_010704348.1, WP_078689581.1, WP_078689604.1